Organism: Tenderia electrophaga (SeqCode). Proteins placed by automatic annotation (unreviewed entries).

Sub-pathway: L-threonine from L-aspartate
Step 1 of 5: aspartate kinase (EC 2.7.2.4). Genes: Tel_12885 (A0A0S2TFL0)
  L-aspartate + ATP = 4-phospho-L-aspartate + ADP [RHEA:23776]
Step 2 of 5: aspartate-semialdehyde dehydrogenase (EC 1.2.1.11). Genes: Tel_05075 (A0A0S2TBM6), asd (Tel_05070, A0A0S2TBQ4)
  L-aspartate 4-semialdehyde + phosphate + NADP(+) = 4-phospho-L-aspartate + NADPH + H(+) [RHEA:24284]
Step 3 of 5: homoserine dehydrogenase (EC 1.1.1.3). Genes: Tel_06375 (A0A0S2TCE5)
  L-homoserine + NAD(+) = L-aspartate 4-semialdehyde + NADH + H(+) [RHEA:15757]
Step 5 of 5: threonine synthase (EC 4.2.3.1). Genes: Tel_06380 (A0A0S2TCF8)
  O-phospho-L-homoserine + H2O = L-threonine + phosphate [RHEA:10840]

Pathway: L-threonine biosynthesis (amino-acid biosynthesis) in Tenderia electrophaga (SeqCode).
